Organism: Xylanimonas oleitrophica. Proteins placed by automatic annotation (unreviewed entries).

Sub-pathway: IMP from 5-formamido-1-(5-phospho-D-ribosyl)imidazole-4-carboxamide
Step 1 of 1: IMP cyclohydrolase (EC 3.5.4.10); phosphoribosylaminoimidazolecarboxamide formyltransferase (EC 2.1.2.3). Genes: purH (DNL40_00715, A0A2W5X3I0)
  IMP + H2O = 5-formamido-1-(5-phospho-D-ribosyl)imidazole-4-carboxamide [RHEA:18445]
  (6R)-10-formyltetrahydrofolate + 5-amino-1-(5-phospho-beta-D-ribosyl)imidazole-4-carboxamide = 5-formamido-1-(5-phospho-D-ribosyl)imidazole-4-carboxamide + (6S)-5,6,7,8-tetrahydrofolate [RHEA:22192]

Sub-pathway: N(1)-(5-phospho-D-ribosyl)glycinamide from 5-phospho-alpha-D-ribose 1-diphosphate
Step 1 of 2: amidophosphoribosyltransferase (EC 2.4.2.14). Genes: purF (DNL40_08605, A0A2W5X016)
  5-phospho-beta-D-ribosylamine + L-glutamate + diphosphate = 5-phospho-alpha-D-ribose 1-diphosphate + L-glutamine + H2O [RHEA:14905]
Step 2 of 2: phosphoribosylamine--glycine ligase (EC 6.3.4.13). Genes: purD (DNL40_08330, A0A2W5WQ94)
  5-phospho-beta-D-ribosylamine + glycine + ATP = N(1)-(5-phospho-beta-D-ribosyl)glycinamide + ADP + phosphate + H(+) [RHEA:17453]

Sub-pathway: N(2)-formyl-N(1)-(5-phospho-D-ribosyl)glycinamide from N(1)-(5-phospho-D-ribosyl)glycinamide (10-formyl THF route)
Step 1 of 1: phosphoribosylglycinamide formyltransferase 1 (EC 2.1.2.2). Genes: purN (DNL40_00710, A0A2W5Y8T7)
  N(1)-(5-phospho-beta-D-ribosyl)glycinamide + (6R)-10-formyltetrahydrofolate = N(2)-formyl-N(1)-(5-phospho-beta-D-ribosyl)glycinamide + (6S)-5,6,7,8-tetrahydrofolate + H(+) [RHEA:15053]

Sub-pathway: 5-amino-1-(5-phospho-D-ribosyl)imidazole from N(2)-formyl-N(1)-(5-phospho-D-ribosyl)glycinamide
Step 1 of 2: phosphoribosylformylglycinamidine synthase (EC 6.3.5.3). Genes: purL (DNL40_08520, A0A2W5WQY6), purS (DNL40_08365, A0A2W5Y5U5)
  N(2)-formyl-N(1)-(5-phospho-beta-D-ribosyl)glycinamide + L-glutamine + ATP + H2O = 2-formamido-N(1)-(5-O-phospho-beta-D-ribosyl)acetamidine + L-glutamate + ADP + phosphate + H(+) [RHEA:17129]
Step 1 of 2: phosphoribosylformylglycinamidine synthase (EC 6.3.5.3); glutaminase (EC 3.5.1.2). Genes: purQ (DNL40_08370, A0A2W5WZY0)
  N(2)-formyl-N(1)-(5-phospho-beta-D-ribosyl)glycinamide + L-glutamine + ATP + H2O = 2-formamido-N(1)-(5-O-phospho-beta-D-ribosyl)acetamidine + L-glutamate + ADP + phosphate + H(+) [RHEA:17129]
  L-glutamine + H2O = L-glutamate + NH4(+) [RHEA:15889]
Step 2 of 2: phosphoribosylformylglycinamidine cyclo-ligase (EC 6.3.3.1). Genes: purM (DNL40_08610, A0A2W5WYY2)
  2-formamido-N(1)-(5-O-phospho-beta-D-ribosyl)acetamidine + ATP = 5-amino-1-(5-phospho-beta-D-ribosyl)imidazole + ADP + phosphate + H(+) [RHEA:23032]

Sub-pathway: 5-amino-1-(5-phospho-D-ribosyl)imidazole-4-carboxylate from 5-amino-1-(5-phospho-D-ribosyl)imidazole (N5-CAIR route)
Step 1 of 2: 5-(carboxyamino)imidazole ribonucleotide synthase (EC 6.3.4.18). Genes: purK (DNL40_05325, A0A2W5WU09)
  5-amino-1-(5-phospho-beta-D-ribosyl)imidazole + hydrogencarbonate + ATP = 5-carboxyamino-1-(5-phospho-D-ribosyl)imidazole + ADP + phosphate + 2 H(+) [RHEA:19317]
Step 2 of 2: 5-(carboxyamino)imidazole ribonucleotide mutase (EC 5.4.99.18). Genes: purE (DNL40_05330, A0A2W5WUM2)
  5-carboxyamino-1-(5-phospho-D-ribosyl)imidazole + H(+) = 5-amino-1-(5-phospho-D-ribosyl)imidazole-4-carboxylate [RHEA:13193]

Sub-pathway: 5-amino-1-(5-phospho-D-ribosyl)imidazole-4-carboxamide from 5-amino-1-(5-phospho-D-ribosyl)imidazole-4-carboxylate
Step 1 of 2: phosphoribosylaminoimidazolesuccinocarboxamide synthase (EC 6.3.2.6). Genes: purC (DNL40_08345, A0A2W5WQS9)
  5-amino-1-(5-phospho-D-ribosyl)imidazole-4-carboxylate + L-aspartate + ATP = (2S)-2-[5-amino-1-(5-phospho-beta-D-ribosyl)imidazole-4-carboxamido]succinate + ADP + phosphate + 2 H(+) [RHEA:22628]
Step 2 of 2: adenylosuccinate lyase (EC 4.3.2.2). Genes: DNL40_07885 (A0A2W5WR13)
  N(6)-(1,2-dicarboxyethyl)-AMP = fumarate + AMP [RHEA:16853]
  (2S)-2-[5-amino-1-(5-phospho-beta-D-ribosyl)imidazole-4-carboxamido]succinate = 5-amino-1-(5-phospho-beta-D-ribosyl)imidazole-4-carboxamide + fumarate [RHEA:23920]

Sub-pathway: formate from 10-formyl-5,6,7,8-tetrahydrofolate
Step 1 of 1: formyltetrahydrofolate deformylase (EC 3.5.1.10). Genes: purU (DNL40_00750, A0A2W5WWE9)
  (6R)-10-formyltetrahydrofolate + H2O = (6S)-5,6,7,8-tetrahydrofolate + formate + H(+) [RHEA:19833]

Pathway: IMP biosynthesis via de novo pathway (purine metabolism) in Xylanimonas oleitrophica.
